One subsystem of Gut microbiome atlas model msp_0911, a genome-scale metabolic model of unclassified Clostridiales 4 (metagenomic species pangenome msp_0911): 9 reactions.
The model file names no subsystems; reactions are grouped by the subsystem or pathway that their identifiers have in BiGG, VMH, KEGG or MetaCyc, so a group may be only a fragment of its pathway.

1. sn-Glycero-3-phosphocholine glycerophosphohydrolase, EC 3.1.4.2, 3.1.4.46
   H2O + Glycerophosphocholine → Glycerol-3-phosphate + Choline  (cytosol)

2. sn-Glycerol-3-phosphate:(acceptor) 2-oxidoreductase, EC 1.1.99.5
   FAD + Glycerol-3-phosphate ⇌ Glycerone-phosphate + FADH2  (cytosol)

3. sn-Glycerol-3-phosphate:NAD+ 2-oxidoreductase, EC 1.1.1.8, 1.1.1.94, 1.1.1.261
   NADH + H+ + Glycerone-phosphate → NAD + Glycerol-3-phosphate  (cytosol)

4. CDPdiacylglycerol:sn-glycerol-3-phosphate 3-phosphatidyltransferase, EC 2.7.8.5
   Glycerol-3-phosphate + CDP-diacylglycerol → CMP + Phosphatidylglycerophosphate  (cytosol)

5. sn-Glycerol-3-phosphate:NADP+ 2-oxidoreductase, EC 1.1.1.261, 1.1.1.94
   NADPH + H+ + Glycerone-phosphate → NADP + Glycerol-3-phosphate  (cytosol)

6. sn-Glycero-3-phosphoethanolamine glycerophosphohydrolase, EC 3.1.4.2, 3.1.4.46
   H2O + Glycerophosphoethanolamine → Glycerol-3-phosphate + Aminoethanol  (cytosol)

7. CTP:phosphatidate cytidyltransferase, EC 2.7.7.41
   CTP + 1,2-diacyl-sn-glycerol 3-phosphate ⇌ PPi + CDP-diacylglycerol  (cytosol)

8. rxn06081, EC 2.7.8.-
   CDP-diacylglycerol + Phosphatidylglycerol → CMP + Cardiolipin  (cytosol)

9. rxn06233, EC 1.1.1.101
   NADPH + H+ + Acylglycerone phosphate → NADP + 1-Acyl-sn-glycerol 3-phosphate  (cytosol)

Subsystem: Glycerophospholipid metabolism